Homologous recombination - Agathobacter rectalis ATCC 33656
KEGG pathway ere03440
Organism: Agathobacter rectalis ATCC 33656 (Prokaryotes > Bacteria > Clostridia > Agathobacter)
Projected from a reference pathway through KEGG orthologs, so not all of it need apply to this organism.
Class: Genetic Information Processing > Replication and repair

Homologous recombination (HR) is essential for the accurate repair of DNA double-strand breaks (DSBs), potentially lethal lesions. HR takes place in the late S-G2 phase of the cell cycle and involves the generation of a single-stranded region of DNA, followed by strand invasion, formation of a Holliday junction, DNA synthesis using the intact strand as a template, branch migration and resolution. It is investigated that RecA/Rad51 family proteins play a central role. The breast cancer susceptibility protein Brca2 and the RecQ helicase BLM (Bloom syndrome mutated) are tumor suppressors that maintain genome integrity, at least in part, through HR.

Genes:
- EUBREC_1312: SsDNA exonuclease, RecJ [K07462; EC 3.1.-.-]
- EUBREC_3264: single-strand binding protein [K03111]
- EUBREC_2045: single-strand binding protein [K03111]
- EUBREC_3608: single-strand DNA-binding protein [K03111]
- EUBREC_0004: DNA replication and repair protein RecF [K03629]
- EUBREC_1870: DNA repair and genetic recombination protein [K03584]
- EUBREC_0330: recombinational DNA repair protein [K06187]
- EUBREC_2228: RecA protein [K03553]
- EUBREC_1560: DNA polymerase I [K02335; EC 2.7.7.7]
- EUBREC_1655: Holliday junction resolvasome, DNA-binding subunit [K03550]
- EUBREC_1657: Holliday junction DNA helicase B [K03551; EC 5.6.2.4]
- EUBREC_1670: ATP-dependent DNA helicase RecG [K03655; EC 5.6.2.4]
- EUBREC_0652: ATP-dependent DNA helicase RecG-related protein [K03655; EC 5.6.2.4]
- EUBREC_1328: Hypothetical protein [K03655; EC 5.6.2.4]
- EUBREC_3388: Hypothetical protein [K03655; EC 5.6.2.4]
- EUBREC_0728: helicase, RecD/TraA family [K03581; EC 3.1.11.5]
- EUBREC_1057: DNA polymerase III, alpha subunit [K02337; EC 2.7.7.7]
- EUBREC_1764: DNA polymerase III, alpha subunit [K03763; EC 2.7.7.7]
- EUBREC_0002: DNA polymerase III, beta subunit [K02338; EC 2.7.7.7]
- EUBREC_0328: DNA polymerase III, subunits gamma and tau [K02343; EC 2.7.7.7]
- EUBREC_1617: DNA polymerase III, delta subunit [K02340; EC 2.7.7.7]
- EUBREC_3274: DNA polymerase III, delta prime subunit [K02341; EC 2.7.7.7]
- EUBREC_3008: DNA polymerase III, epsilon subunit [K02342; EC 2.7.7.7]
- EUBREC_2347: primosomal protein N (replication factor Y) - superfamily II helicase [K04066; EC 5.6.2.4]
